A KEGG organism pathway
Organism: Hymenobacter sedentarius (Prokaryotes > Bacteria > Bacteroidota > Hymenobacter)
Projected from a reference pathway through KEGG orthologs, so not all of it need apply to this organism.

Genes
- AUC43_04495: single-stranded-DNA-specific exonuclease RecJ [K07462; EC 3.1.-.-]
- AUC43_02125: single-stranded DNA-binding protein [K03111]
- AUC43_15650: hypothetical protein [K03111]
- AUC43_04555: DNA recombination protein RecF [K03629]
- AUC43_01665: DNA repair protein RecO [K03584]
- AUC43_16590: recombination protein RecR [K06187]
- AUC43_06365: DNA recombination/repair protein RecA [K03553]
- AUC43_04860: DNA polymerase I [K02335; EC 2.7.7.7]
- AUC43_05330: Holliday junction ATP-dependent DNA helicase RuvA [K03550]
- AUC43_06500: ATP-dependent DNA helicase RuvB [K03551; EC 5.6.2.4]
- AUC43_11660: Holliday junction resolvase [K01159; EC 3.1.21.10]
- AUC43_02135: ATP-dependent DNA helicase RecG [K03655; EC 5.6.2.4]
- AUC43_09720: DNA polymerase III subunit alpha [K02337; EC 2.7.7.7]
- AUC43_12705: DNA polymerase III subunit beta [K02338; EC 2.7.7.7]
- AUC43_00785: DNA polymerase III subunit gamma/tau [K02343; EC 2.7.7.7]
- AUC43_14590: DNA polymerase III subunit delta [K02340; EC 2.7.7.7]
- AUC43_06625: DNA polymerase III subunit delta [K02341; EC 2.7.7.7]
- AUC43_10595: hypothetical protein [K02342; EC 2.7.7.7]
- AUC43_14740: DNA polymerase III subunit epsilon [K02342; EC 2.7.7.7]
- AUC43_10465: primosomal protein N' [K04066; EC 5.6.2.4]

The pathway described above: Homologous recombination - Hymenobacter sedentarius
KEGG pathway hyg03440
Class: Genetic Information Processing > Replication and repair

Homologous recombination (HR) is essential for the accurate repair of DNA double-strand breaks (DSBs), potentially lethal lesions. HR takes place in the late S-G2 phase of the cell cycle and involves the generation of a single-stranded region of DNA, followed by strand invasion, formation of a Holliday junction, DNA synthesis using the intact strand as a template, branch migration and resolution. It is investigated that RecA/Rad51 family proteins play a central role. The breast cancer susceptibility protein Brca2 and the RecQ helicase BLM (Bloom syndrome mutated) are tumor suppressors that maintain genome integrity, at least in part, through HR.
